Porphyrin metabolism - Kangiella profundi
KEGG pathway kpd00860
Organism: Kangiella profundi (Prokaryotes > Bacteria > other Gammaproteobacteria > Kangiella)
Derived from the reference map by orthology, which does not show that the pathway is active here.
Class: Metabolism > Metabolism of cofactors and vitamins

Heme biosynthesis, plants and bacteria, glutamate => heme (module M00121, complete in this genome)
(1) L-Glutamate => L-Glutamyl-tRNA(Glu). tRNA(Glu) + L-Glutamate + ATP <=> L-Glutamyl-tRNA(Glu) + Diphosphate + AMP (R05578, EC 6.1.1.17). Catalysed by glutamyl-tRNA synthetase: CW740_06910.
(2) L-Glutamyl-tRNA(Glu) => (S)-4-Amino-5-oxopentanoate. L-Glutamyl-tRNA(Glu) + NADPH + H+ <=> (S)-4-Amino-5-oxopentanoate + tRNA(Glu) + NADP+ (R04109, EC 1.2.1.70). Catalysed by glutamyl-tRNA reductase: CW740_02845.
(3) (S)-4-Amino-5-oxopentanoate => 5-Aminolevulinate. 5-Aminolevulinate <=> (S)-4-Amino-5-oxopentanoate (R02272, EC 5.4.3.8). Catalysed by glutamate-1-semialdehyde 2,1-aminomutase: hemL (CW740_01690).
(4) 5-Aminolevulinate => Porphobilinogen. 2 5-Aminolevulinate <=> Porphobilinogen + 2 H2O (R00036, EC 4.2.1.24). Catalysed by porphobilinogen synthase: CW740_12235.
(5) Porphobilinogen => Hydroxymethylbilane. 4 Porphobilinogen + H2O <=> Hydroxymethylbilane + 4 Ammonia (R00084, EC 2.5.1.61). Catalysed by hydroxymethylbilane synthase: CW740_00565.
(6) Hydroxymethylbilane => Uroporphyrinogen III. Hydroxymethylbilane <=> Uroporphyrinogen III + H2O (R03165, EC 4.2.1.75). Catalysed by uroporphyrinogen-III synthase: CW740_00560.
(7) Uroporphyrinogen III => Coproporphyrinogen III. Uroporphyrinogen III <=> Coproporphyrinogen III + 4 CO2 (R03197, EC 4.1.1.37). Catalysed by uroporphyrinogen decarboxylase: CW740_10440.
(8) Coproporphyrinogen III => Protoporphyrinogen IX. Coproporphyrinogen III + Oxygen <=> Protoporphyrinogen IX + 2 CO2 + 2 H2O (R03220, EC 1.3.3.3). Catalysed by coproporphyrinogen III oxidase: CW740_12240. Alternatively: Coproporphyrinogen III + 2 S-Adenosyl-L-methionine <=> Protoporphyrinogen IX + 2 CO2 + 2 L-Methionine + 2 5'-Deoxyadenosine (R06895, EC 1.3.98.3). Catalysed by oxygen-independent coproporphyrinogen III oxidase: hemN (CW740_02450).
(9) Protoporphyrinogen IX => Protoporphyrin. Protoporphyrinogen IX + 3 Acceptor <=> Protoporphyrin + 3 Reduced acceptor (R12605, EC 1.3.99.-). Catalysed by protoporphyrinogen IX oxidase: CW740_01750.
(10) Protoporphyrin => Heme. Protoporphyrin + Fe2+ <=> Heme + 2 H+ (R00310, EC 4.98.1.1). Catalysed by protoporphyrin/coproporphyrin ferrochelatase: CW740_04945.

Further reactions
- Uroporphyrinogen III => Precorrin 2. 2 S-Adenosyl-L-methionine + Uroporphyrinogen III <=> 2 S-Adenosyl-L-homocysteine + Precorrin 2 (R03194, EC 2.1.1.107). Catalysed by uroporphyrin-III C-methyltransferase: CW740_00555.
- Cob(II)yrinate a,c diamide => Adenosyl cobyrinate a,c diamide. 2 ATP + 2 Cob(II)yrinate a,c diamide + [Reduced NADPH---hemoprotein reductase] <=> 2 Triphosphate + 2 Adenosyl cobyrinate a,c diamide + [Oxidized NADPH---hemoprotein reductase] (R12184, EC 2.5.1.17). Catalysed by cob(I)alamin adenosyltransferase: CW740_04840.
- Coproporphyrin III => Fe-coproporphyrin III. Fe-coproporphyrin III + 2 H+ <=> Coproporphyrin III + Fe2+ (R11329, EC 4.99.1.9). Catalysed by protoporphyrin/coproporphyrin ferrochelatase: CW740_04945.
- Cob(I)yrinate a,c diamide => Adenosyl cobyrinate a,c diamide. Cob(I)yrinate a,c diamide + ATP <=> Adenosyl cobyrinate a,c diamide + Triphosphate (R05220, EC 2.5.1.17). Catalysed by cob(I)alamin adenosyltransferase: CW740_04840.
- Uroporphyrinogen I => Coproporphyrinogen I. Uroporphyrinogen I <=> Coproporphyrinogen I + 4 CO2 (R04972, EC 4.1.1.37). Catalysed by uroporphyrinogen decarboxylase: CW740_10440.
- Fe2+ => Fe3+. Oxygen + 4 Fe2+ + 4 H+ <=> 4 Fe3+ + 2 H2O (R00078, EC 1.16.3.1). Catalysed by bacterioferritin: bfr (CW740_08135).
- Heme => Heme O. Heme + H2O + trans,trans-Farnesyl diphosphate <=> Heme O + Diphosphate (R07411, EC 2.5.1.141). Catalysed by heme o synthase: CW740_10915.
- Heme O => Heme A. Heme O + H2O + 2 Acceptor <=> Heme A + 2 Reduced acceptor (R07412, EC 1.17.99.9). Catalysed by heme a synthase: CW740_10920.
- Cob(I)alamin => Cobamide coenzyme. ATP + Cob(I)alamin <=> Triphosphate + Cobamide coenzyme (R01492, EC 2.5.1.17). Catalysed by cob(I)alamin adenosyltransferase: CW740_04840.
- Cobinamide => Adenosyl cobinamide. ATP + Cobinamide <=> Triphosphate + Adenosyl cobinamide (R07268, EC 2.5.1.17). Catalysed by cob(I)alamin adenosyltransferase: CW740_04840.

Modules complete in this genome
- Heme biosynthesis, plants and bacteria, glutamate => heme (M00121)
